MapMan bin: Lipid metabolism > glycerolipid metabolism > phosphatidate homeostasis > phosphatidate phosphatase activities > phosphatidate phosphatase *(LPP-epsilon)
Species: Solanum tuberosum
Database: MapMan bin assignment (Mercator4 v7, UniTato)
Identifier: 5.2.1.5.4
Parent bin: Lipid metabolism > glycerolipid metabolism > phosphatidate homeostasis > phosphatidate phosphatase activities

Genes assigned to this bin (4):
Soltu.DM.02G006330, Soltu.DM.02G006340, Soltu.DM.02G024800, Soltu.DM.02G024810
